Atrazine degradation - Methyloraptor flagellatus
KEGG pathway mflg00791
Organism: Methyloraptor flagellatus (Prokaryotes > Bacteria > Alphaproteobacteria > Methyloraptor)
Projected from a reference pathway through KEGG orthologs, so not all of it need apply to this organism.
Only part of this genome's gene assignments is listed here.
Class: Metabolism > Xenobiotics biodegradation and metabolism

## Reactions
Urea => CO2. Urea + H2O <=> CO2 + 2 Ammonia (R00131, EC 3.5.1.5). Catalysed by urease subunit alpha: ureC (ABS361_20570).
Urea-1-carboxylate => CO2. Urea-1-carboxylate + H2O <=> 2 CO2 + 2 Ammonia (R00005, EC 3.5.1.54). Catalysed by allophanate hydrolase: atzF (ABS361_03200).
Urea => HCO3-. Urea + 2 H2O <=> HCO3- + 2 Ammonia (R13420, EC 3.5.1.5). Catalysed by urease subunit alpha: ureC.
